Glycine, serine and threonine metabolism - Mesorhizobium mediterraneum
KEGG pathway mmei00260
Organism: Mesorhizobium mediterraneum (Prokaryotes > Bacteria > Alphaproteobacteria > Mesorhizobium)
The steps and any description are KEGG's general ones. This genome's genes are matched to them by orthology.
Class: Metabolism > Amino acid metabolism

## Threonine biosynthesis, aspartate => homoserine => threonine (module M00018, complete in this genome)
(1) L-Aspartate => 4-Phospho-L-aspartate. ATP + L-Aspartate <=> ADP + 4-Phospho-L-aspartate (R00480, EC 2.7.2.4). Catalysed by aspartate kinase: LRP31_08060.
(2) 4-Phospho-L-aspartate => L-Aspartate 4-semialdehyde. L-Aspartate 4-semialdehyde + Orthophosphate + NADP+ <=> 4-Phospho-L-aspartate + NADPH + H+ (R02291, EC 1.2.1.11). Catalysed by aspartate-semialdehyde dehydrogenase: LRP31_04235.
(3) L-Aspartate 4-semialdehyde <=> L-Homoserine. L-Homoserine + NAD+ <=> L-Aspartate 4-semialdehyde + NADH + H+ (R01773, EC 1.1.1.3). Catalysed by homoserine dehydrogenase: LRP31_19325. Alternatively: L-Homoserine + NADP+ <=> L-Aspartate 4-semialdehyde + NADPH + H+ (R01775, EC 1.1.1.3). Catalysed by homoserine dehydrogenase: LRP31_19325.
(4) L-Homoserine => O-Phospho-L-homoserine. ATP + L-Homoserine <=> ADP + O-Phospho-L-homoserine (R01771, EC 2.7.1.39). Catalysed by homoserine kinase type II: LRP31_29055.
(5) O-Phospho-L-homoserine => L-Threonine. O-Phospho-L-homoserine + H2O <=> L-Threonine + Orthophosphate (R01466, EC 4.2.3.1). Catalysed by threonine synthase: thrC (LRP31_28980).

## Betaine degradation, bacteria, betaine => pyruvate (module M00975, complete in this genome)
(1) Betaine => N,N-Dimethylglycine. Betaine + NADH + H+ + Oxygen <=> N,N-Dimethylglycine + NAD+ + Formaldehyde + H2O (R13016, EC 1.14.13.251). Catalysed by glycine betaine monooxygenase A: LRP31_01755, LRP31_33650; glycine betaine monooxygenase B: LRP31_01760.
(2) N,N-Dimethylglycine => Sarcosine. N,N-Dimethylglycine + Tetrahydrofolate + Electron-transferring flavoprotein <=> Sarcosine + 5,10-Methylenetetrahydrofolate + Reduced electron-transferring flavoprotein (R01565, EC 1.5.8.4). Catalysed by dimethylglycine dehydrogenase: LRP31_16770, LRP31_18015, LRP31_18255, LRP31_33515.
(3) Sarcosine => Glycine. Sarcosine + H2O + Oxygen <=> Glycine + Formaldehyde + Hydrogen peroxide (R00610, EC 1.5.3.1). Catalysed by sarcosine oxidase, subunit alpha: LRP31_11435; sarcosine oxidase, subunit beta: LRP31_11420; sarcosine oxidase, subunit delta: LRP31_11430; sarcosine oxidase, subunit gamma: LRP31_11440. Alternatively: Sarcosine + Tetrahydrofolate + Oxygen <=> Glycine + 5,10-Methylenetetrahydrofolate + Hydrogen peroxide (R12967, EC 1.5.3.24). Catalysed by sarcosine oxidase, subunit alpha: LRP31_11435; sarcosine oxidase, subunit beta: LRP31_11420; sarcosine oxidase, subunit delta: LRP31_11430; sarcosine oxidase, subunit gamma: LRP31_11440.
(4) Glycine <=> L-Serine. 5,10-Methylenetetrahydrofolate + Glycine + H2O <=> Tetrahydrofolate + L-Serine (R00945, EC 2.1.2.1). Catalysed by glycine hydroxymethyltransferase: LRP31_10830, LRP31_24105.
(5) L-Serine => Pyruvate. L-Serine <=> Pyruvate + Ammonia (R00220, EC 4.3.1.17, 4.3.1.19). Catalysed by L-serine dehydratase: LRP31_20225; threonine dehydratase: LRP31_03440, LRP31_07770, eutB (LRP31_14685), ilvA (LRP31_22830).

## Ectoine degradation, ectoine => aspartate (module M00919, complete in this genome)
(1) Ectoine => N(alpha)-Acetyl-L-2,4-diaminobutyrate. Ectoine + H2O <=> N(alpha)-Acetyl-L-2,4-diaminobutyrate (R09800, EC 3.5.4.44). Catalysed by ectoine hydrolase: doeA (LRP31_14695), LRP31_30800.
(2) N(alpha)-Acetyl-L-2,4-diaminobutyrate => L-2,4-Diaminobutanoate. N(alpha)-Acetyl-L-2,4-diaminobutyrate + H2O <=> L-2,4-Diaminobutanoate + Acetate (R09801, EC 3.5.1.125). Catalysed by N2-acetyl-L-2,4-diaminobutanoate deacetylase: LRP31_10325, doeB (LRP31_14700).
(3) L-2,4-Diaminobutanoate => L-Aspartate 4-semialdehyde. L-Glutamate + L-Aspartate 4-semialdehyde <=> 2-Oxoglutarate + L-2,4-Diaminobutanoate (R06977, EC 2.6.1.76). Catalysed by diaminobutyrate-2-oxoglutarate transaminase: ectB (LRP31_09940), ectB (LRP31_10150); L-2,4-diaminobutyrate transaminase: LRP31_10310, LRP31_10530, LRP31_14640.
(4) L-Aspartate 4-semialdehyde => L-Aspartate. L-Aspartate 4-semialdehyde + NAD+ + H2O <=> L-Aspartate + NADH + H+ (R09805, EC 1.2.1.-). Catalysed by aspartate-semialdehyde dehydrogenase: LRP31_14645.

## Serine biosynthesis, glycerate-3P => serine (module M00020, complete in this genome)
(1) 3-Phospho-D-glycerate <=> 3-Phosphonooxypyruvate. 3-Phospho-D-glycerate + NAD+ <=> 3-Phosphonooxypyruvate + NADH + H+ (R01513, EC 1.1.1.95). Catalysed by D-3-phosphoglycerate dehydrogenase / 2-oxoglutarate reductase: serA (LRP31_06165), LRP31_08380, LRP31_30065, LRP31_30710.
(2) 3-Phosphonooxypyruvate <=> O-Phospho-L-serine. O-Phospho-L-serine + 2-Oxoglutarate <=> 3-Phosphonooxypyruvate + L-Glutamate (R04173, EC 2.6.1.52). Catalysed by phosphoserine aminotransferase: LRP31_06160.
(3) O-Phospho-L-serine => L-Serine. O-Phospho-L-serine + H2O <=> L-Serine + Orthophosphate (R00582, EC 3.1.3.3). Catalysed by phosphoserine phosphatase: serB (LRP31_17440).

## Betaine biosynthesis, choline => betaine (module M00555, complete in this genome)
(1) Choline => Betaine aldehyde. Choline + Acceptor <=> Betaine aldehyde + Reduced acceptor (R01025, EC 1.1.99.1). Catalysed by choline dehydrogenase: betA (LRP31_26960), LRP31_30580.
(2) Betaine aldehyde => Betaine. Betaine aldehyde + NAD+ + H2O <=> Betaine + NADH + 2 H+ (R02565, EC 1.2.1.8). Catalysed by betaine-aldehyde dehydrogenase: betB (LRP31_26965). Alternatively: Betaine aldehyde + NADP+ + H2O <=> Betaine + NADPH + 2 H+ (R02566, EC 1.2.1.8). Catalysed by betaine-aldehyde dehydrogenase: betB.

## Glycine cleavage system (module M00621, complete in this genome)
(1) Glycine + Lipoylprotein <=> [Protein]-S8-aminomethyldihydrolipoyllysine + CO2 (R03425, EC 1.4.4.2). Catalysed by glycine cleavage system P protein (glycine dehydrogenase): gcvP (LRP31_19440).
(2) [Protein]-S8-aminomethyldihydrolipoyllysine + Tetrahydrofolate <=> Dihydrolipoylprotein + 5,10-Methylenetetrahydrofolate + Ammonia (R04125, EC 2.1.2.10). Catalysed by glycine cleavage system T protein (aminomethyltransferase): LRP31_02995, LRP31_06985, gcvT (LRP31_19450), LRP31_29805, LRP31_29860.
(3) Dihydrolipoylprotein => Lipoylprotein. Dihydrolipoylprotein + NAD+ <=> Lipoylprotein + NADH + H+ (R03815, EC 1.8.1.4). Catalysed by dihydrolipoyl dehydrogenase: lpdA (LRP31_03940), lpdA (LRP31_04500), lpdA (LRP31_21955).
(4) From the substrate of step 2: Glycine + Tetrahydrofolate => Ammonia + 5,10-Methylenetetrahydrofolate. Glycine + Tetrahydrofolate + NAD+ <=> 5,10-Methylenetetrahydrofolate + Ammonia + CO2 + NADH + H+ (R01221, EC 1.4.1.27). Catalysed by glycine cleavage system P protein (glycine dehydrogenase): gcvP; dihydrolipoyl dehydrogenase: lpdA; glycine cleavage system T protein (aminomethyltransferase): LRP31_02995, LRP31_06985, gcvT, LRP31_29805, LRP31_29860; glycine cleavage system H protein: gcvH (LRP31_19445).

## Cysteine biosynthesis, homocysteine + serine => cysteine (module M00338, complete in this genome)
(1) L-Serine + L-Homocysteine => L-Cystathionine. L-Serine + L-Homocysteine <=> L-Cystathionine + H2O (R01290, EC 4.2.1.22). Catalysed by cystathionine beta-synthase: LRP31_03765.
(2) L-Cystathionine <=> L-Cysteine. L-Cystathionine + H2O <=> L-Cysteine + Ammonia + 2-Oxobutanoate (R01001, EC 4.4.1.1). Catalysed by cystathionine gamma-lyase: LRP31_03760, LRP31_17050.

## Further reactions
5-Hydroxyectoine <=> (2S,3S)-2-Acetamido-3-hydroxy-4-aminobutyrate. 5-Hydroxyectoine + H2O <=> (2S,3S)-2-Acetamido-3-hydroxy-4-aminobutyrate (R13638, EC 3.5.4.44). Catalysed by ectoine hydrolase: doeA, LRP31_30800.
(2S,3S)-2-Acetamido-3-hydroxy-4-aminobutyrate => 4-Amino-L-allothreonine. (2S,3S)-2-Acetamido-3-hydroxy-4-aminobutyrate + H2O <=> 4-Amino-L-allothreonine + Acetate (R13639, EC 3.5.1.125). Catalysed by N2-acetyl-L-2,4-diaminobutanoate deacetylase: LRP31_10325, doeB.
L-Threonine <=> Glycine. L-Threonine <=> Glycine + Acetaldehyde (R00751, EC 4.1.2.48). Catalysed by threonine aldolase: LRP31_11720.
Glycine <=> L-2-Amino-3-oxobutanoic acid. Acetyl-CoA + Glycine <=> CoA + L-2-Amino-3-oxobutanoic acid (R00371, EC 2.3.1.29). Catalysed by glycine C-acetyltransferase: LRP31_24555.
Aminoacetone => Methylglyoxal. Aminoacetone + H2O + Oxygen <=> Methylglyoxal + Ammonia + Hydrogen peroxide (R02529, EC 1.4.3.4). Catalysed by monoamine oxidase: LRP31_04175, LRP31_07020.
Glycine => 5-Aminolevulinate. Succinyl-CoA + Glycine <=> 5-Aminolevulinate + CoA + CO2 (R00830, EC 2.3.1.37). Catalysed by 5-aminolevulinate synthase: hemA (LRP31_32135).
Glycine <=> L-Allothreonine. L-Allothreonine <=> Glycine + Acetaldehyde (R06171, EC 4.1.2.48). Catalysed by threonine aldolase: LRP31_11720.
L-Threonine => 2-Oxobutanoate. L-Threonine <=> 2-Oxobutanoate + Ammonia (R00996, EC 4.3.1.19). Catalysed by threonine dehydratase: LRP31_03440, LRP31_07770, eutB, ilvA.
L-Threonine => L-2-Amino-3-oxobutanoic acid. L-Threonine + NAD+ <=> L-2-Amino-3-oxobutanoic acid + NADH + H+ (R01465, EC 1.1.1.103). Catalysed by threonine 3-dehydrogenase: tdh (LRP31_10845), tdh (LRP31_24550).
L-Serine <=> D-Serine (R00589, EC 5.1.1.10). Catalysed by amino-acid racemase: LRP31_05530.
L-Serine => L-Cysteine. L-Serine + Hydrogen sulfide <=> L-Cysteine + H2O (R00891, EC 4.2.1.22). Catalysed by cystathionine beta-synthase: LRP31_03765.
L-Serine => Phosphatidylserine. CDP-diacylglycerol + L-Serine <=> CMP + Phosphatidylserine (R01800, EC 2.7.8.8). Catalysed by CDP-diacylglycerol---serine O-phosphatidyltransferase: pssA (LRP31_26215), LRP31_34160.
L-Serine => L-Tryptophan. L-Serine + Indoleglycerol phosphate <=> L-Tryptophan + D-Glyceraldehyde 3-phosphate + H2O (R02722, EC 4.2.1.20). Catalysed by tryptophan synthase alpha chain: trpA (LRP31_01970); tryptophan synthase beta chain: trpB (LRP31_01965).
D-Glycerate <=> Hydroxypyruvate. D-Glycerate + NAD+ <=> Hydroxypyruvate + NADH + H+ (R01388, EC 1.1.1.81). Catalysed by glyoxylate/hydroxypyruvate reductase: LRP31_00415.
D-Glycerate <=> Hydroxypyruvate. D-Glycerate + NADP+ <=> Hydroxypyruvate + NADPH + H+ (R01392, EC 1.1.1.79, 1.1.1.81). Catalysed by glyoxylate/hydroxypyruvate reductase: LRP31_00415.
D-Glycerate => 2-Phospho-D-glycerate. D-Glycerate + ATP <=> 2-Phospho-D-glycerate + ADP (R08572, EC 2.7.1.165). Catalysed by glycerate 2-kinase: LRP31_25990; glycerate 2-kinase: LRP31_01580.
2-Phospho-D-glycerate <=> 3-Phospho-D-glycerate (R01518, EC 5.4.2.11). Catalysed by 2,3-bisphosphoglycerate-dependent phosphoglycerate mutase: LRP31_03660.

## Modules complete in this genome
Serine biosynthesis, glycerate-3P => serine (M00020)
Cysteine biosynthesis, homocysteine + serine => cysteine (M00338)
Threonine biosynthesis, aspartate => homoserine => threonine (M00018)
Betaine biosynthesis, choline => betaine (M00555)
Glycine cleavage system (M00621)
Betaine degradation, bacteria, betaine => pyruvate (M00975)
Ectoine degradation, ectoine => aspartate (M00919)
